Clusters of the STRING functional association network
Organism: Pantoea dispersa

Protein transmembrane transport, and Type VI secretion system effector, Hcp: KTS01683.1, KTS01687.1, KTS01688.1, tssH, tssG, tssF, tssE, KTS01693.1, KTS01695.1, tagH, KTS01699.1, tssC, tssB, tssA, tagF, tssM, KTS01704.1, tssK, tssJ, KTS01420.1, KTS01422.1, tagH-2, tagF-2, tssM-2, KTS01426.1, tssB-2, tssC-2, tssK-2, KTR99492.1, KTR99493.1, KTR99494.1, KTR99507.1, KTR99508.1, KTR99510.1, tssA-2, tssF-2, tssG-2, tssJ-2, tssE-2, KTR99516.1
Mixed, incl. Protein transmembrane transport, and Sigma factor PP2C-like phosphatases: KTS01683.1, KTS01687.1, tssH, tssG, tssF, tssE, KTS01693.1, KTS01695.1, tagH, KTS01699.1, tssC, tssB, tssA, tagF, tssM, KTS01704.1, tssK, tssJ, KTS01420.1, KTS01422.1, tagH-2, tagF-2, tssM-2, KTS01426.1
Protein transmembrane transport, and Type VI secretion system effector, Hcp: KTS01683.1, KTS01687.1, tssH, tssG, tssF, tssE, KTS01693.1, KTS01695.1, tagH, KTS01699.1, tssC, tssB, tssA, tagF, tssM, KTS01704.1, tssK, tssJ
Protein transmembrane transport, and Type VI secretion system effector, Hcp: KTS01683.1, KTS01699.1, tssC, tssB, tssA, tagF, tssM, KTS01704.1, tssK, tssJ
Mixed, incl. Type VI secretion protein IcmF C2-like domain, and Bacterial Type VI secretion, VC_A0110, EvfL, ImpJ, VasE: tagF, tssM, KTS01704.1, tssK, tssJ
Mixed, incl. Lysozyme subfamily 2, and Type VI secretion system effector, Hcp: KTS01683.1, KTS01699.1, tssC, tssB, tssA
Mixed, incl. Type VI secretion, TssG, and Type VI secretion system, TssF: tssG, tssF, tssE, KTS01693.1, KTS01695.1, tagH
Mixed, incl. Sigma factor PP2C-like phosphatases, and Type VI secretion system protein DotU: KTS01420.1, KTS01422.1, tagH-2, tagF-2, tssM-2, KTS01426.1
Protein transmembrane transport, and Signaling receptor binding: tssB-2, tssC-2, tssK-2, KTR99492.1, KTR99493.1, KTR99494.1, KTR99507.1, KTR99508.1, KTR99510.1, tssA-2, tssF-2, tssG-2, tssJ-2, tssE-2, KTR99516.1
Mixed, incl. Type VI secretion, TssG, and Type VI secretion system, TssF: tssA-2, tssF-2, tssG-2, tssJ-2, tssE-2
Mixed, incl. Type VI secretion system effector, Hcp, and EvpB/VC_A0108, tail sheath N-terminal domain: tssB-2, tssC-2, tssK-2, KTR99492.1, KTR99493.1, KTR99494.1
Mixed, incl. Phage tail baseplate hub (GPD), and Clp amino terminal domain, pathogenicity island component: tssH-2, KTR99496.1, KTR99497.1, KTR99498.1, KTR99499.1
Mixed, incl. DcrB, and PAAR motif: KTS01680.1, KTS01681.1, KTS01682.1, KTS01684.1, KTS01685.1, KTS01686.1, KTS01789.1
Mixed, incl. Protein of unknown function (DUF3304): KTR99502.1, KTR99503.1, KTR99504.1, KTR99505.1, KTR99506.1, KTR99509.1
Mixed, incl. NUDIX domain, and Putative methyltransferase: KTS01635.1, trmB, KTS01637.1, KTS01638.1, mltC
Mixed, incl. DcrB, and Toxin metabolic process: KTS01698.1, KTS01005.1, KTR98997.1, KTR98998.1, KTR97916.1
Mixed, incl. Sister chromatid cohesion, and Copper: KTS01726.1, KTS01469.1, KTS01253.1, KTS01432.1, cutC, KTS01434.1, KTR99850.1, KTR98486.1, KTR98487.1, KTR97655.1
Mixed, incl. Copper, and Sister chromatid cohesion: KTS01432.1, cutC, KTS01434.1, KTR98486.1, KTR98487.1
Mixed, incl. Electron transport, and ApbE family: KTS01212.1, KTS00755.1, KTS00756.1, KTS00757.1, rnfE, rsxG, rsxD, KTS00370.1, KTS00371.1, yajL, apbE, alkB, rsxC, rsxB, rsxA, KTR99113.1, KTR99228.1, KTR99114.1, KTR99141.1, KTR98448.1
Mixed, incl. Ketopantoate reductase PanE/ApbA, and Nucleotidyl transferase AbiEii toxin, Type IV TA system: KTS01212.1, KTS00370.1, KTS00371.1, yajL, alkB, KTR99113.1, KTR99228.1, KTR99114.1, KTR99141.1, KTR98448.1
Mixed, incl. Nucleotidyl transferase AbiEii toxin, Type IV TA system, and Xenobiotic metabolic process: KTR99113.1, KTR99228.1, KTR99114.1, KTR99141.1, KTR98448.1
Ketopantoate reductase PanE/ApbA, and DJ-1/PfpI family: KTS01212.1, KTS00370.1, KTS00371.1, yajL, alkB
Mixed, incl. Rnf-Nqr subunit, membrane protein, and 4Fe-4S binding domain: rnfE, rsxG, rsxD, rsxC, rsxB, rsxA
Mostly uncharacterized, incl. Redoxin, and AI-2E family transporter: KTS01761.1, KTS01762.1, dcm, vsr, KTS01283.1, KTS01284.1, KTS01285.1, KTS00271.1, KTS00272.1, KTS00274.1, KTS00275.1, KTS00276.1, bcp, KTR99406.1, KTR99409.1, KTR99411.1
Mostly uncharacterized, incl. Redoxin, and DNA restriction-modification system: KTS01761.1, KTS01762.1, dcm, vsr, KTS01283.1, KTS01284.1, KTS01285.1, bcp, KTR99406.1, KTR99409.1, KTR99411.1
Mixed, incl. Redoxin, and Putative esterase: KTS01761.1, KTS01762.1, bcp, KTR99406.1, KTR99409.1, KTR99411.1
Mixed, incl. DNA restriction-modification system, and Mismatch repair: dcm, vsr, KTS01283.1, KTS01284.1, KTS01285.1
Mixed, incl. AI-2E family transporter: KTS00271.1, KTS00272.1, KTS00274.1, KTS00275.1, KTS00276.1
Mixed, incl. Calcineurin-like phosphoesterase superfamily domain, and SurA N-terminal domain: KTS00297.1, lpxH, surA, ksgA, apaG, apaH
Mixed, incl. Peptide transmembrane transporter activity, and Peptide transport: KTS01760.1, yejF, KTS01098.1, yejB, KTS01100.1, gsiD, gsiC, gsiB, KTS00077.1, KTS00078.1, KTR99880.1, dppB, dppC, dppD, dppF, KTR99275.1, KTR99276.1, KTR99277.1, KTR99278.1, KTR99279.1, KTR99015.1, sapA, sapB, sapC, sapD, sapF, KTR99208.1, oppD, oppC, oppB, oppA, KTR99213.1, KTR98884.1, KTR98885.1, KTR98932.1, ddpX, KTR98886.1, KTR98887.1, KTR98888.1, KTR98889.1, KTR98890.1, KTR98891.1, KTR98892.1, KTR98894.1, KTR98226.1, KTR98227.1, KTR98228.1, KTR98229.1, KTR98230.1, KTR98276.1, KTR98277.1, KTR98278.1, KTR98387.1, KTR98388.1, KTR98389.1, KTR98390.1, KTR98391.1, KTR98392.1, KTR98560.1, KTR98393.1
Peptide transmembrane transporter activity, and Peptide transport: gsiD, gsiC, gsiB, KTS00077.1, KTS00078.1, KTR99880.1, dppB, dppC, dppD, dppF, KTR99275.1, KTR99276.1, KTR99277.1, KTR99278.1, KTR99279.1, KTR99015.1, sapA, sapB, sapC, sapD, sapF, KTR99208.1, oppD, oppC, oppB, oppA, KTR99213.1, KTR98226.1, KTR98227.1, KTR98228.1, KTR98229.1, KTR98230.1, KTR98276.1, KTR98277.1, KTR98278.1, KTR98387.1, KTR98388.1, KTR98389.1, KTR98390.1, KTR98391.1, KTR98392.1, KTR98560.1, KTR98393.1
Peptide transmembrane transporter activity, and Peptide transport: gsiD, gsiC, gsiB, KTS00077.1, KTS00078.1, KTR99880.1, dppB, dppC, dppD, dppF, KTR99275.1, KTR99276.1, KTR99277.1, KTR99278.1, KTR99279.1, KTR99015.1, sapA, sapB, sapC, sapD, sapF, KTR99208.1, oppD, oppC, oppB, oppA, KTR99213.1, KTR98226.1, KTR98227.1, KTR98228.1, KTR98229.1, KTR98230.1, KTR98276.1, KTR98277.1, KTR98278.1
Peptide transmembrane transporter activity, and Peptide transport: gsiD, gsiC, gsiB, KTS00077.1, KTS00078.1, KTR99880.1, dppB, dppC, dppD, dppF, KTR99275.1, KTR99276.1, KTR99277.1, KTR99278.1, KTR99279.1, KTR99015.1, sapA, sapB, sapC, sapD, sapF, KTR99208.1, oppD, oppC, oppB, oppA, KTR99213.1, KTR98276.1, KTR98277.1, KTR98278.1
Peptide transmembrane transporter activity, and Peptide transport: KTR99880.1, dppB, dppC, dppD, dppF, KTR99275.1, KTR99276.1, KTR99277.1, KTR99278.1, KTR99279.1, KTR99015.1, sapA, sapB, sapC, sapD, sapF, KTR99208.1, oppD, oppC, oppB, oppA, KTR99213.1, KTR98276.1, KTR98277.1, KTR98278.1
Peptide transmembrane transporter activity, and Peptide transport: KTR99880.1, dppB, dppC, dppD, dppF, KTR99275.1, KTR99276.1, KTR99277.1, KTR99278.1, KTR99279.1, sapA, sapB, sapC, sapD, sapF, KTR98276.1, KTR98277.1, KTR98278.1
Oligopeptide transmembrane transporter activity, and Peptide transport: KTR99880.1, dppB, dppC, dppD, dppF, sapA, sapB, sapC, sapD, sapF, KTR98276.1, KTR98277.1, KTR98278.1
Oligopeptide/dipeptide transporter, C-terminal region, and Oligopeptide transmembrane transporter activity: KTR99880.1, dppB, dppC, dppD, dppF
Cationic antimicrobial peptide (CAMP) resistance: sapA, sapB, sapC, sapD, sapF
Mixed, incl. N-terminal TM domain of oligopeptide transport permease C, and Mtb iron assimilation by chelation: KTR99275.1, KTR99276.1, KTR99277.1, KTR99278.1, KTR99279.1
beta-Lactam resistance: KTR99208.1, oppD, oppC, oppB, oppA
